AGORA2 Eubacterium limosum ERR2221373: Fatty acid synthesis (part 1 of 2)
Organism: Eubacterium limosum ERR2221373
119 reactions and 12 genes.

1. 3-hydroxyacyl-CoA dehydratase (3-hydroxyisobutyryl-CoA), EC 4.2.1.17
   2-Methylprop-2-enoyl-CoA + Water → (S)-3-Hydroxyisobutyryl-CoA  (cytosol)
   MetaNetX MNXR32870

2. 3-hydroxyacyl-CoA ((R)-3-hydroxybutanoyl-CoA), EC 4.2.1.55
   (R)-3-hydroxybutanoyl-CoA(4-) ⇌ crotonoyl-CoA(4-) + Water  (cytosol)
   Genes: ERR2221373.contigs.RAST.CDS.3201 or ERR2221373.contigs.RAST.CDS.1827
   MetaNetX MNXR154

3. 3-hydroxyacyl-CoA dehydratase (3-hydroxybutanoyl-CoA), EC 4.2.1.17
   (S)-3-hydroxybutanoyl-CoA(4-) ⇌ crotonoyl-CoA(4-) + Water  (cytosol)
   MetaNetX MNXR1863

4. 2-Methylprop-2-enoyl-CoA (2-Methylbut-2-enoyl-CoA), EC 4.2.1.17
   2-methylcrotonoyl-CoA(4-) + Water ⇌ (2S,3S)-3-hydroxy-2-methylbutanoyl-CoA(4-)  (cytosol)
   MetaNetX MNXR1873

5. 3-hydroxyacyl-CoA dehydrogenase (2-Methylacetoacetyl-CoA), EC 1.1.1.35
   (2S,3S)-3-hydroxy-2-methylbutanoyl-CoA(4-) + Nicotinamide adenine dinucleotide ⇌ 2-methylacetoacetyl-CoA(4-) + proton + Nicotinamide adenine dinucleotide - reduced  (cytosol)
   Genes: unknown gene and ERR2221373.contigs.RAST.CDS.3200
   MetaNetX MNXR2909

6. Fatty-Acid- Coenzyme A Ligase (Tetradecanoate), EC 6.2.1.3
   ATP + Coenzyme A + tetradecanoate (n-C14:0) → AMP + Diphosphate + Tetradecanoyl-CoA (n-C14:0CoA)  (cytosol)
   Genes: ERR2221373.contigs.RAST.CDS.2359

7. C160 Fatty Acid Activation, EC 6.2.1.3
   ATP + Coenzyme A + Hexadecanoate (n-C16:0) → AMP + Palmitoyl-CoA (n-C16:0CoA) + Diphosphate  (cytosol)
   Genes: ERR2221373.contigs.RAST.CDS.2359

8. C180 Fatty Acid Activation, EC 6.2.1.3
   ATP + Coenzyme A + octadecanoate (n-C18:0) → AMP + Diphosphate + Stearoyl-CoA (n-C18:0CoA)  (cytosol)
   Genes: ERR2221373.contigs.RAST.CDS.2359

9. C181 Fatty Acid Activation, EC 6.2.1.3
   ATP + Coenzyme A + octadecenoate (n-C18:1) → AMP + Octadecenoyl-CoA (n-C18:1CoA) + Diphosphate  (cytosol)
   Genes: ERR2221373.contigs.RAST.CDS.2359

10. fatty-acid--CoA ligase (ANTEISO15), EC 6.2.1.3
   ATP + Coenzyme A + Fatty acid (Anteiso-C15:0) ⇌ fa4coa,Anteiso-C15:0 CoA Anteisopentadecanoyl-CoA + AMP + Diphosphate  (cytosol)
   Genes: ERR2221373.contigs.RAST.CDS.2359
   MetaNetX MNXR27602

11. fatty-acid--CoA ligase (ANTEISO17), EC 6.2.1.3
   ATP + Coenzyme A + Fatty acid (Anteiso-C17:0) ⇌ fa12coa,Anteiso-C17:0 CoA Anteisoheptadecanoyl-CoA + AMP + Diphosphate  (cytosol)
   Genes: ERR2221373.contigs.RAST.CDS.2359
   MetaNetX MNXR27605

12. fatty-acid--CoA ligase (ISO14), EC 6.2.1.3
   ATP + Coenzyme A + Fatty acid (Iso-C14:0) ⇌ AMP + fa1coa,Iso-C14:0 CoA Isotetradecanoyl-CoA + Diphosphate  (cytosol)
   Genes: ERR2221373.contigs.RAST.CDS.2359
   MetaNetX MNXR27601

13. fatty-acid--CoA ligase (ISO15), EC 6.2.1.3
   ATP + Coenzyme A + Fatty acid (Iso-C15:0) ⇌ AMP + fa3coa,Iso-C15:0 CoA Isopentadecanoyl-CoA + Diphosphate  (cytosol)
   Genes: ERR2221373.contigs.RAST.CDS.2359
   MetaNetX MNXR27603

14. fatty-acid--CoA ligase (ISO16), EC 6.2.1.3
   ATP + Coenzyme A + Fatty acid (iso-C16:0) ⇌ AMP + fa6coa,Iso-C16:0 CoA Isohexadecanoyl-CoA + Diphosphate  (cytosol)
   Genes: ERR2221373.contigs.RAST.CDS.2359
   MetaNetX MNXR27604

15. fatty-acid--CoA ligase (ISO17), EC 6.2.1.3
   ATP + Coenzyme A + Fatty acid (Iso-C17:0) ⇌ AMP + fa11coa, Iso-C17:0 CoA Isoheptadecanoyl-CoA + Diphosphate  (cytosol)
   Genes: ERR2221373.contigs.RAST.CDS.2359
   MetaNetX MNXR27606

16. 3-hydroxyacyl-CoA dehydrogenase (acetoacetyl-CoA), EC 1.1.1.35
   Acetoacetyl-CoA + proton + Nicotinamide adenine dinucleotide - reduced ⇌ (S)-3-hydroxybutanoyl-CoA(4-) + Nicotinamide adenine dinucleotide  (cytosol)
   Genes: ERR2221373.contigs.RAST.CDS.3200 and unknown gene
   MetaNetX MNXR2899

17. 3-hydroxyacyl-CoA dehydrogenase (3-oxohexanoyl-CoA), EC 1.1.1.35
   3-Oxohexanoyl-CoA + proton + Nicotinamide adenine dinucleotide - reduced ⇌ (S)-3-Hydroxyhexanoyl-CoA + Nicotinamide adenine dinucleotide  (cytosol)
   Genes: ERR2221373.contigs.RAST.CDS.3200 and unknown gene
   MetaNetX MNXR2901

18. 3-hydroxyacyl-CoA dehydrogenase (3-oxooctanoyl-CoA), EC 1.1.1.35
   3-Oxooctanoyl-CoA + proton + Nicotinamide adenine dinucleotide - reduced ⇌ (S)-3-Hydroxyoctanoyl-CoA + Nicotinamide adenine dinucleotide  (cytosol)
   Genes: ERR2221373.contigs.RAST.CDS.3200 and unknown gene
   MetaNetX MNXR2902

19. 3-hydroxyacyl-CoA dehydrogenase (3-oxodecanoyl-CoA), EC 1.1.1.35
   3-Oxodecanoyl-CoA + proton + Nicotinamide adenine dinucleotide - reduced ⇌ (S)-3-Hydroxydecanoyl-CoA + Nicotinamide adenine dinucleotide  (cytosol)
   Genes: unknown gene and ERR2221373.contigs.RAST.CDS.3200
   MetaNetX MNXR2903

20. 3-hydroxyacyl-CoA dehydrogenase (3-oxododecanoyl-CoA), EC 1.1.1.35
   3-Oxododecanoyl-CoA + proton + Nicotinamide adenine dinucleotide - reduced ⇌ (S)-3-Hydroxydodecanoyl-CoA + Nicotinamide adenine dinucleotide  (cytosol)
   Genes: unknown gene and ERR2221373.contigs.RAST.CDS.3200
   MetaNetX MNXR2904

21. 3-hydroxyacyl-CoA dehydrogenase (3-oxotetradecanoyl-CoA), EC 1.1.1.35
   3-Oxotetradecanoyl-CoA + proton + Nicotinamide adenine dinucleotide - reduced ⇌ (S)-3-Hydroxytetradecanoyl-CoA + Nicotinamide adenine dinucleotide  (cytosol)
   Genes: ERR2221373.contigs.RAST.CDS.3200 and unknown gene
   MetaNetX MNXR2905

22. 3-hydroxyacyl-CoA dehydrogenase (3-oxohexadecanoyl-CoA), EC 1.1.1.35
   3-oxopalmitoyl-CoA(4-) + proton + Nicotinamide adenine dinucleotide - reduced ⇌ (S)-3-Hydroxyhexadecanoyl-CoA + Nicotinamide adenine dinucleotide  (cytosol)
   Genes: unknown gene and ERR2221373.contigs.RAST.CDS.3200
   MetaNetX MNXR2906

23. 3-hydroxyadipyl-CoA dehydrogenase (NADH), EC 1.1.1.35
   (3S)-3-Hydroxyadipyl-CoA + Nicotinamide adenine dinucleotide → proton + Nicotinamide adenine dinucleotide - reduced + 3-Oxoadipyl-CoA  (cytosol)
   Genes: unknown gene and ERR2221373.contigs.RAST.CDS.3200
   MetaNetX MNXR60328

24. r2514c
   ⇌ L-Carnitine + Hexadecenoate (n-C16:1)  (cytosol)

25. Fatty-Acid- Coenzyme A Ligase (Hexadecenoate)
   ATP + Coenzyme A + Hexadecenoate (n-C16:1) ⇌ AMP + Hexadecenoyl-CoA (n-C16:1CoA) + Diphosphate  (cytosol)
   Genes: ERR2221373.contigs.RAST.CDS.2359
   MetaNetX MNXR99156

26. 3-hydroxyacyl-[acyl-carrier-protein] dehydratase (n-C10:0), EC 4.2.1.59
   (R)-3-Hydroxydecanoyl-[acyl-carrier protein] → Water + trans-Dec-2-enoyl-[acyl-carrier protein]  (cytosol)
   MetaNetX MNXR68167

27. enoyl-[acyl-carrier-protein] reductase (NADH) (n-C10:0), EC 1.3.1.9
   proton + Nicotinamide adenine dinucleotide - reduced + trans-Dec-2-enoyl-[acyl-carrier protein] → Decanoyl-ACP (n-C10:0ACP) + Nicotinamide adenine dinucleotide  (cytosol)
   MetaNetX MNXR68768

28. 3-oxoacyl-[acyl-carrier-protein] synthase (n-C12:0), EC 2.3.1.41
   Decanoyl-ACP (n-C10:0ACP) + proton + Malonyl-[acyl-carrier protein] → 3-Oxododecanoyl-[acyl-carrier protein] + acyl carrier protein + Carbon dioxide  (cytosol)
   Genes: ERR2221373.contigs.RAST.CDS.1480 and ERR2221373.contigs.RAST.CDS.1474
   MetaNetX MNXR81381

29. 3-oxoacyl-[acyl-carrier-protein] reductase (n-C12:0), EC 1.1.1.100
   3-Oxododecanoyl-[acyl-carrier protein] + proton + Nicotinamide adenine dinucleotide phosphate - reduced ⇌ (R)-3-Hydroxydodecanoyl-[acyl-carrier protein] + Nicotinamide adenine dinucleotide phosphate  (cytosol)
   Genes: ERR2221373.contigs.RAST.CDS.1739 or ERR2221373.contigs.RAST.CDS.3507 or ERR2221373.contigs.RAST.CDS.2730 or ERR2221373.contigs.RAST.CDS.763 or ERR2221373.contigs.RAST.CDS.1479 or ERR2221373.contigs.RAST.CDS.3826
   MetaNetX MNXR68184

30. 3-hydroxyacyl-[acyl-carrier-protein] dehydratase (n-C12:0), EC 4.2.1.59
   (R)-3-Hydroxydodecanoyl-[acyl-carrier protein] → Water + trans-Dodec-2-enoyl-[acyl-carrier protein]  (cytosol)
   MetaNetX MNXR68168

31. enoyl-[acyl-carrier-protein] reductase (NADH) (n-C12:0), EC 1.3.1.9
   proton + Nicotinamide adenine dinucleotide - reduced + trans-Dodec-2-enoyl-[acyl-carrier protein] → Dodecanoyl-ACP (n-C12:0ACP) + Nicotinamide adenine dinucleotide  (cytosol)
   MetaNetX MNXR68770

32. 3-oxoacyl-[acyl-carrier-protein] synthase (n-C14:0), EC 2.3.1.41
   Dodecanoyl-ACP (n-C12:0ACP) + proton + Malonyl-[acyl-carrier protein] → 3-Oxotetradecanoyl-[acyl-carrier protein] + acyl carrier protein + Carbon dioxide  (cytosol)
   Genes: ERR2221373.contigs.RAST.CDS.1474 and ERR2221373.contigs.RAST.CDS.1480
   MetaNetX MNXR81382

33. 3-oxoacyl-[acyl-carrier-protein] reductase (n-C14:0), EC 1.1.1.100
   3-Oxotetradecanoyl-[acyl-carrier protein] + proton + Nicotinamide adenine dinucleotide phosphate - reduced ⇌ (R)-3-Hydroxytetradecanoyl-[acyl-carrier protein] + Nicotinamide adenine dinucleotide phosphate  (cytosol)
   Genes: ERR2221373.contigs.RAST.CDS.3507 or ERR2221373.contigs.RAST.CDS.1739 or ERR2221373.contigs.RAST.CDS.2730 or ERR2221373.contigs.RAST.CDS.763 or ERR2221373.contigs.RAST.CDS.3826 or ERR2221373.contigs.RAST.CDS.1479
   MetaNetX MNXR68185

34. 3-hydroxyacyl-[acyl-carrier-protein] dehydratase (n-C14:0), EC 4.2.1.59
   (R)-3-Hydroxytetradecanoyl-[acyl-carrier protein] → Water + trans-Tetradec-2-enoyl-[acyl-carrier protein]  (cytosol)
   MetaNetX MNXR68170

35. enoyl-[acyl-carrier-protein] reductase (NADH) (n-C14:0), EC 1.3.1.9
   proton + Nicotinamide adenine dinucleotide - reduced + trans-Tetradec-2-enoyl-[acyl-carrier protein] → Myristoyl-ACP (n-C14:0ACP) + Nicotinamide adenine dinucleotide  (cytosol)
   MetaNetX MNXR68773

36. 3-oxoacyl-[acyl-carrier-protein] synthase (n-C16:0), EC 2.3.1.41
   proton + Malonyl-[acyl-carrier protein] + Myristoyl-ACP (n-C14:0ACP) → 3-Oxohexadecanoyl-[acyl-carrier protein] + acyl carrier protein + Carbon dioxide  (cytosol)
   Genes: ERR2221373.contigs.RAST.CDS.1480 and ERR2221373.contigs.RAST.CDS.1474
   MetaNetX MNXR81383

37. 3-oxoacyl-[acyl-carrier-protein] reductase (n-C16:0), EC 1.1.1.100
   3-Oxohexadecanoyl-[acyl-carrier protein] + proton + Nicotinamide adenine dinucleotide phosphate - reduced ⇌ R-3-hydroxypalmitoyl-[acyl-carrier protein] + Nicotinamide adenine dinucleotide phosphate  (cytosol)
   Genes: ERR2221373.contigs.RAST.CDS.1739 or ERR2221373.contigs.RAST.CDS.3507 or ERR2221373.contigs.RAST.CDS.2730 or ERR2221373.contigs.RAST.CDS.763 or ERR2221373.contigs.RAST.CDS.1479 or ERR2221373.contigs.RAST.CDS.3826
   MetaNetX MNXR68186

38. 3-hydroxyacyl-[acyl-carrier-protein] dehydratase (n-C16:0), EC 4.2.1.59
   R-3-hydroxypalmitoyl-[acyl-carrier protein] → Water + trans-Hexadec-2-enoyl-[acyl-carrier protein]  (cytosol)
   MetaNetX MNXR68172

39. enoyl-[acyl-carrier-protein] reductase (NADH) (n-C16:0), EC 1.3.1.9
   proton + Nicotinamide adenine dinucleotide - reduced + trans-Hexadec-2-enoyl-[acyl-carrier protein] → Nicotinamide adenine dinucleotide + Palmitoyl-ACP (n-C16:0ACP)  (cytosol)
   MetaNetX MNXR74372

40. 3-oxoacyl-[acyl-carrier-protein] synthase (n-C18:0), EC 2.3.1.41
   proton + Malonyl-[acyl-carrier protein] + Palmitoyl-ACP (n-C16:0ACP) → 3-Oxooctadecanoyl-[acyl-carrier protein] + acyl carrier protein + Carbon dioxide  (cytosol)
   Genes: ERR2221373.contigs.RAST.CDS.1474 and ERR2221373.contigs.RAST.CDS.1480
   MetaNetX MNXR79893

41. 3-oxoacyl-[acyl-carrier-protein] reductase (n-C18:0), EC 1.1.1.100
   3-Oxooctadecanoyl-[acyl-carrier protein] + proton + Nicotinamide adenine dinucleotide phosphate - reduced ⇌ (R)-3-Hydroxyoctadecanoyl-[acyl-carrier protein] + Nicotinamide adenine dinucleotide phosphate  (cytosol)
   Genes: ERR2221373.contigs.RAST.CDS.3826 or ERR2221373.contigs.RAST.CDS.1479 or ERR2221373.contigs.RAST.CDS.763 or ERR2221373.contigs.RAST.CDS.2730 or ERR2221373.contigs.RAST.CDS.3507 or ERR2221373.contigs.RAST.CDS.1739
   MetaNetX MNXR27735

42. 3-hydroxyacyl-[acyl-carrier-protein] dehydratase (n-C18:0), EC 4.2.1.59
   (R)-3-Hydroxyoctadecanoyl-[acyl-carrier protein] → Water + trans-octadec-2-enoyl-[acyl-carrier protein]  (cytosol)
   MetaNetX MNXR27736

43. enoyl-[acyl-carrier-protein] reductase (NADH) (n-C18:0), EC 1.3.1.9
   proton + Nicotinamide adenine dinucleotide - reduced + trans-octadec-2-enoyl-[acyl-carrier protein] → Nicotinamide adenine dinucleotide + Octadecanoyl-ACP (n-C18:0ACP)  (cytosol)
   MetaNetX MNXR27738

44. Fatty-acyl-ACP synthase (n-C14:0ACP), reversed
   acyl carrier protein + Carbon dioxide + Water + Myristoyl-ACP (n-C14:0ACP) + 2 Nicotinamide adenine dinucleotide phosphate → Dodecanoyl-ACP (n-C12:0ACP) + 3 proton + Malonyl-[acyl-carrier protein] + 2 Nicotinamide adenine dinucleotide phosphate - reduced  (cytosol)
   MetaNetX MNXR55397

45. 3-oxoacyl-[acyl-carrier-protein] synthase (n-C10:0), EC 2.3.1.41
   proton + Malonyl-[acyl-carrier protein] + Octanoyl-ACP (n-C8:0ACP) → 3-Oxodecanoyl-[acyl-carrier protein] + acyl carrier protein + Carbon dioxide  (cytosol)
   Genes: ERR2221373.contigs.RAST.CDS.1480 and ERR2221373.contigs.RAST.CDS.1474
   MetaNetX MNXR81380

46. 3-oxoacyl-[acyl-carrier-protein] reductase (n-C10:0), EC 1.1.1.100
   3-Oxodecanoyl-[acyl-carrier protein] + proton + Nicotinamide adenine dinucleotide phosphate - reduced ⇌ (R)-3-Hydroxydecanoyl-[acyl-carrier protein] + Nicotinamide adenine dinucleotide phosphate  (cytosol)
   Genes: ERR2221373.contigs.RAST.CDS.1479 or ERR2221373.contigs.RAST.CDS.3826 or ERR2221373.contigs.RAST.CDS.763 or ERR2221373.contigs.RAST.CDS.2730 or ERR2221373.contigs.RAST.CDS.1739 or ERR2221373.contigs.RAST.CDS.3507
   MetaNetX MNXR68183

47. 10-methyl-undecanoyl-ACPmalonyl-[acyl-carrier-protein] C-acyltransferase (decarboxylating), EC 2.3.1.41
   10-methyl-undecanoyl-ACP + proton + Malonyl-[acyl-carrier protein] → 12-methyl-3-oxo-tridecanoyl-ACP + acyl carrier protein + Carbon dioxide  (cytosol)
   Genes: ERR2221373.contigs.RAST.CDS.1474 and ERR2221373.contigs.RAST.CDS.1480
   MetaNetX MNXR47572

48. 12-methyl-3-oxo-tridecanoyl-ACPNADP+ oxidoreductase, EC 1.1.1.100
   12-methyl-3-oxo-tridecanoyl-ACP + proton + Nicotinamide adenine dinucleotide phosphate - reduced ⇌ 12-methyl-3-hydroxy-tridecanoyl-ACP + Nicotinamide adenine dinucleotide phosphate  (cytosol)
   Genes: ERR2221373.contigs.RAST.CDS.3507 or ERR2221373.contigs.RAST.CDS.1739 or ERR2221373.contigs.RAST.CDS.2730 or ERR2221373.contigs.RAST.CDS.763 or ERR2221373.contigs.RAST.CDS.1479 or ERR2221373.contigs.RAST.CDS.3826
   MetaNetX MNXR27700

49. 10-methyl-dodecanoyl-ACPmalonyl-[acyl-carrier-protein] C-acyltransferase (decarboxylating), EC 2.3.1.41
   10-methyl-dodecanoyl-ACP + proton + Malonyl-[acyl-carrier protein] → 12-methyl-3-oxo-tetra-decanoyl-ACP + acyl carrier protein + Carbon dioxide  (cytosol)
   Genes: ERR2221373.contigs.RAST.CDS.1480 and ERR2221373.contigs.RAST.CDS.1474
   MetaNetX MNXR47558

50. 12-methyl-3-oxo-tetra-decanoyl-ACPNADP+ oxidoreductase, EC 1.1.1.100
   12-methyl-3-oxo-tetra-decanoyl-ACP + proton + Nicotinamide adenine dinucleotide phosphate - reduced ⇌ 12-methyl-3-hydroxy-tetra-decanoyl-ACP + Nicotinamide adenine dinucleotide phosphate  (cytosol)
   Genes: ERR2221373.contigs.RAST.CDS.1479 or ERR2221373.contigs.RAST.CDS.3826 or ERR2221373.contigs.RAST.CDS.763 or ERR2221373.contigs.RAST.CDS.2730 or ERR2221373.contigs.RAST.CDS.3507 or ERR2221373.contigs.RAST.CDS.1739
   MetaNetX MNXR27650

51. 12-methyl-3-hydroxy-tetra-decanoyl-ACP hydro-lyase, EC 4.2.1.59
   12-methyl-3-hydroxy-tetra-decanoyl-ACP → 12-methyl-trans-tetra-dec-2-enoyl-ACP + Water  (cytosol)
   MetaNetX MNXR27651

52. 12-methyl-trans-tetra-dec-2-enoyl-ACPNAD+ oxidoreductase (A-specific), EC 1.3.1.9
   12-methyl-trans-tetra-dec-2-enoyl-ACP + proton + Nicotinamide adenine dinucleotide - reduced → 12-methyl-tetra-decanoyl-ACP + Nicotinamide adenine dinucleotide  (cytosol)
   MetaNetX MNXR27711

53. 12-methyl-tetra-decanoyl-ACPmalonyl-[acyl-carrier-protein] C-acyltransferase (decarboxylating), EC 2.3.1.41
   12-methyl-tetra-decanoyl-ACP + proton + Malonyl-[acyl-carrier protein] → 14-methyl-3-oxo-hexa-decanoyl-ACP + acyl carrier protein + Carbon dioxide  (cytosol)
   Genes: ERR2221373.contigs.RAST.CDS.1474 and ERR2221373.contigs.RAST.CDS.1480
   MetaNetX MNXR47559

54. 14-methyl-3-oxo-hexa-decanoyl-ACPNADP+ oxidoreductase, EC 1.1.1.100
   14-methyl-3-oxo-hexa-decanoyl-ACP + proton + Nicotinamide adenine dinucleotide phosphate - reduced ⇌ 14-methyl-3-hydroxy-hexa-decanoyl-ACP + Nicotinamide adenine dinucleotide phosphate  (cytosol)
   Genes: ERR2221373.contigs.RAST.CDS.3507 or ERR2221373.contigs.RAST.CDS.1739 or ERR2221373.contigs.RAST.CDS.2730 or ERR2221373.contigs.RAST.CDS.763 or ERR2221373.contigs.RAST.CDS.3826 or ERR2221373.contigs.RAST.CDS.1479
   MetaNetX MNXR27654

55. 14-methyl-3-hydroxy-hexa-decanoyl-ACP hydro-lyase, EC 4.2.1.59
   14-methyl-3-hydroxy-hexa-decanoyl-ACP → 14-methyl-trans-hexa-dec-2-enoyl-ACP + Water  (cytosol)
   MetaNetX MNXR27655

56. 14mtpalm2eACP[c][e]:nad[c]P+ oxidoreductase (A-specific), EC 1.3.1.10
   14-methyl-trans-hexa-dec-2-enoyl-ACP + proton + Nicotinamide adenine dinucleotide phosphate - reduced → 14-methyl-hexa-decanoyl-ACP + Nicotinamide adenine dinucleotide phosphate  (cytosol)
   MetaNetX MNXR27656

57. 11-methyl-dodecanoyl-ACPmalonyl-[acyl-carrier-protein] C-acyltransferase (decarboxylating), EC 2.3.1.41
   11-methyl-dodecanoyl-ACP + proton + Malonyl-[acyl-carrier protein] → 13-methyl-3-oxo-tetra-decanoyl-ACP + acyl carrier protein + Carbon dioxide  (cytosol)
   Genes: ERR2221373.contigs.RAST.CDS.1474 and ERR2221373.contigs.RAST.CDS.1480
   MetaNetX MNXR47565

58. 13-methyl-3-oxo-tetra-decanoyl-ACPNADP+ oxidoreductase, EC 1.1.1.100
   13-methyl-3-oxo-tetra-decanoyl-ACP + proton + Nicotinamide adenine dinucleotide phosphate - reduced ⇌ 13-methyl-3-hydroxy-tetra-decanoyl-ACP + Nicotinamide adenine dinucleotide phosphate  (cytosol)
   Genes: ERR2221373.contigs.RAST.CDS.763 or ERR2221373.contigs.RAST.CDS.3826 or ERR2221373.contigs.RAST.CDS.1479 or ERR2221373.contigs.RAST.CDS.1739 or ERR2221373.contigs.RAST.CDS.3507 or ERR2221373.contigs.RAST.CDS.2730
   MetaNetX MNXR27675

59. 13-methyl-3-hydroxy-tetra-decanoyl-ACP hydro-lyase, EC 4.2.1.59
   13-methyl-3-hydroxy-tetra-decanoyl-ACP → 13-methyl-trans-tetra-dec-2-enoyl-ACP + Water  (cytosol)
   MetaNetX MNXR27676

60. 13mtmrs2eACP[c][e]:nad[c]P+ oxidoreductase (A-specific), EC 1.3.1.10
   13-methyl-trans-tetra-dec-2-enoyl-ACP + proton + Nicotinamide adenine dinucleotide phosphate - reduced → 13-methyl-tetra-decanoyl-ACP + Nicotinamide adenine dinucleotide phosphate  (cytosol)
   MetaNetX MNXR27677

61. 13-methyl-tetra-decanoyl-ACPmalonyl-[acyl-carrier-protein] C-acyltransferase (decarboxylating), EC 2.3.1.41
   13-methyl-tetra-decanoyl-ACP + proton + Malonyl-[acyl-carrier protein] → 15-methyl-3-oxo-hexa-decanoyl-ACP + acyl carrier protein + Carbon dioxide  (cytosol)
   Genes: ERR2221373.contigs.RAST.CDS.1480 and ERR2221373.contigs.RAST.CDS.1474
   MetaNetX MNXR47566

62. 15-methyl-3-oxo-hexa-decanoyl-ACPNADP+ oxidoreductase, EC 1.1.1.100
   15-methyl-3-oxo-hexa-decanoyl-ACP + proton + Nicotinamide adenine dinucleotide phosphate - reduced ⇌ 15-methyl-3-hydroxy-hexa-decanoyl-ACP + Nicotinamide adenine dinucleotide phosphate  (cytosol)
   Genes: ERR2221373.contigs.RAST.CDS.763 or ERR2221373.contigs.RAST.CDS.3826 or ERR2221373.contigs.RAST.CDS.1479 or ERR2221373.contigs.RAST.CDS.1739 or ERR2221373.contigs.RAST.CDS.3507 or ERR2221373.contigs.RAST.CDS.2730
   MetaNetX MNXR27679

63. 15-methyl-3-hydroxy-hexa-decanoyl-ACP hydro-lyase, EC 4.2.1.59
   15-methyl-3-hydroxy-hexa-decanoyl-ACP → 15-methyl-trans-hexa-dec-2-enoyl-ACP + Water  (cytosol)
   MetaNetX MNXR27680

64. 15mtpalm2eACP[c][e]:nad[c]P+ oxidoreductase (A-specific), EC 1.3.1.10
   15-methyl-trans-hexa-dec-2-enoyl-ACP + proton + Nicotinamide adenine dinucleotide phosphate - reduced → 15-methyl-hexa-decanoyl-ACP + Nicotinamide adenine dinucleotide phosphate  (cytosol)
   MetaNetX MNXR27681